EMBL GEMs Trichococcus palustris: Folate Metabolism
Organism: Trichococcus palustris
10 reactions and 7 genes.
The model file names no subsystems; reactions are grouped by the subsystem or pathway that their identifiers have in BiGG, VMH, KEGG or MetaCyc, so a group may be only a fragment of its pathway.

reaction | equation | compartment | EC | gene rule | PMID
Formate-tetrahydrofolate ligase | ATP + Formate + 5,6,7,8-Tetrahydrofolate => 10-Formyltetrahydrofolate + ADP + Phosphate | cytosol | 6.3.4.3 | WP_087031960.1 or WP_087032083.1 | -
Methenyltetrahydrofolate cyclohydrolase | H2O + 5,10-Methenyltetrahydrofolate <=> 10-Formyltetrahydrofolate + H+ | cytosol | 3.5.4.9 | WP_087031960.1 or WP_087032083.1 | -
Glycolaldehyde dehydrogenase | Glycolaldehyde + H2O + Nicotinamide adenine dinucleotide => Glycolate + 2 H+ + Nicotinamide adenine dinucleotide - reduced | cytosol | 1.2.1.21 | - | -
2-amino-4-hydroxy-6-hydroxymethyldihydropteridine diphosphokinase | ATP + 2 Amino 4 hydroxy 6 hydroxymethyl 7 8 dihydropteridine => AMP + H+ + 2 Amino 4 hydroxy 6 hydroxymethyl 7 8 dihydropteridine diphosphate | cytosol | - | WP_087032919.1 | -
Dihydropteroate synthase | 4-Aminobenzoate + 2 Amino 4 hydroxy 6 hydroxymethyl 7 8 dihydropteridine diphosphate => Dihydropteroate + Diphosphate | cytosol | 2.5.1.15 | WP_087033063.1 | -
Methylenetetrahydrofolate dehydrogenase (NADP) | 5,10-Methylenetetrahydrofolate + Nicotinamide adenine dinucleotide phosphate <=> 5,10-Methenyltetrahydrofolate + Nicotinamide adenine dinucleotide phosphate - reduced | cytosol | 1.5.1.5 | WP_087031960.1 | -
Tetrahydrofolate aminomethyltransferase | H2O + 5,10-Methenyltetrahydrofolate => 5-Formyltetrahydrofolate + H+ | cytosol | 2.1.2.10 | WP_087030098.1 | -
Aminomethyltransferase | 5-Formyltetrahydrofolate + H+ => H2O + 5,10-Methenyltetrahydrofolate | cytosol | 2.1.2.10 | WP_087033224.1 | -
5,10-methylenetetrahydrofolate reductase (NADH) | 2 H+ + 5,10-Methylenetetrahydrofolate + Nicotinamide adenine dinucleotide - reduced => 5-Methyltetrahydrofolate + Nicotinamide adenine dinucleotide | cytosol | 1.5.1.20 | WP_087032517.1 | -
5,10-methylenetetrahydrofolate reductase (NADH) | H+ + 5,10-Methylenetetrahydrofolate + Nicotinamide adenine dinucleotide - reduced => 5-Methyltetrahydrofolate + Nicotinamide adenine dinucleotide | cytosol | 1.5.1.20 | WP_087032517.1 | -

Genes: WP_087033063.1, WP_087033224.1, WP_087031960.1, WP_087032083.1, WP_087032919.1, WP_087032517.1, WP_087030098.1